IMP biosynthesis via de novo pathway in Lactococcus fujiensis JCM 16395

Class: Purine metabolism. Proteins placed by automatic annotation (unreviewed entries).

Sub-pathway: 5-amino-1-(5-phospho-D-ribosyl)imidazole-4-carboxamide from 5-amino-1-(5-phospho-D-ribosyl)imidazole-4-carboxylate
Step 2 of 2: adenylosuccinate lyase (EC 4.3.2.2). Genes: RT41_GL000299 (A0A2A5RQ15)
  (2S)-2-[5-amino-1-(5-phospho-beta-D-ribosyl)imidazole-4-carboxamido]succinate = 5-amino-1-(5-phospho-beta-D-ribosyl)imidazole-4-carboxamide + fumarate [RHEA:23920]
  N(6)-(1,2-dicarboxyethyl)-AMP = fumarate + AMP [RHEA:16853]
